L-leucine biosynthesis in Amycolatopsis coloradensis

Class: Amino-acid biosynthesis. Proteins placed by automatic annotation (unreviewed entries).

Sub-pathway: L-leucine from 3-methyl-2-oxobutanoate
Step 1 of 4: 2-isopropylmalate synthase (EC 2.3.3.13). Genes: leuA (BS329_05185, A0A1R0L0I0)
  3-methyl-2-oxobutanoate + acetyl-CoA + H2O = (2S)-2-isopropylmalate + CoA + H(+) [RHEA:21524]
Step 2 of 4: 3-isopropylmalate dehydratase (EC 4.2.1.33). Genes: leuC (BS329_20240, A0A1R0KSB3), leuD (BS329_20245, A0A1R0KSG9)
  (2R,3S)-3-isopropylmalate = (2S)-2-isopropylmalate [RHEA:32287]
Step 3 of 4: 3-isopropylmalate dehydrogenase (EC 1.1.1.85). Genes: leuB (BS329_19920, A0A1R0KSD3)
  (2R,3S)-3-isopropylmalate + NAD(+) = 4-methyl-2-oxopentanoate + CO2 + NADH [RHEA:32271]
Step 4 of 4: branched-chain-amino-acid transaminase (EC 2.6.1.42). Genes: ilvE (BS329_34070, A0A1R0KI50)
  L-leucine + 2-oxoglutarate = 4-methyl-2-oxopentanoate + L-glutamate [RHEA:18321]
  L-isoleucine + 2-oxoglutarate = (S)-3-methyl-2-oxopentanoate + L-glutamate [RHEA:24801]
  L-valine + 2-oxoglutarate = 3-methyl-2-oxobutanoate + L-glutamate [RHEA:24813]
Step 4 of 4: branched-chain-amino-acid transaminase (EC 2.6.1.42). Genes: BS329_36065 (A0A1R0KGA5)
  L-leucine + 2-oxoglutarate = 4-methyl-2-oxopentanoate + L-glutamate [RHEA:18321]
  L-valine + 2-oxoglutarate = 3-methyl-2-oxobutanoate + L-glutamate [RHEA:24813]
  L-isoleucine + 2-oxoglutarate = (S)-3-methyl-2-oxopentanoate + L-glutamate [RHEA:24801]
Step 4 of 4: branched-chain-amino-acid transaminase (EC 2.6.1.42). Genes: BS329_38445 (A0A1R0KF38)
  L-valine + 2-oxoglutarate = 3-methyl-2-oxobutanoate + L-glutamate [RHEA:24813]
  L-isoleucine + 2-oxoglutarate = (S)-3-methyl-2-oxopentanoate + L-glutamate [RHEA:24801]
  L-leucine + 2-oxoglutarate = 4-methyl-2-oxopentanoate + L-glutamate [RHEA:18321]
